One subsystem of EMBL GEMs Sphingopyxis fribergensis Kp5 2, a genome-scale metabolic model of Sphingopyxis fribergensis Kp5 2: 3 reactions and 2 genes.
The model file names no subsystems; reactions are grouped by the subsystem or pathway that their identifiers have in BiGG, VMH, KEGG or MetaCyc, so a group may be only a fragment of its pathway.

1. Acetoin dehydrogenase, EC 1.1.1.303
   Nicotinamide adenine dinucleotide + R Acetoin -> H+ + Nicotinamide adenine dinucleotide - reduced + Diacetyl  (cytosol)
   Genes: WP_039570756.1

2. Acetoin dehydrogenase
   Nicotinamide adenine dinucleotide phosphate + R Acetoin -> H+ + Nicotinamide adenine dinucleotide phosphate - reduced + Diacetyl  (cytosol)
   Genes: WP_039570756.1

3. HCO3 equilibration reaction, EC 4.2.1.1
   CO2 + H2O <-> H+ + Bicarbonate  (cytosol)
   Genes: WP_039573880.1 (can also be spontaneous)

Genes: WP_039570756.1, WP_039573880.1

Subsystem: Butanoate metabolism